# Vancomycin resistance - Azospirillum doebereinerae
KEGG pathway adj01502
Organism: Azospirillum doebereinerae (Prokaryotes > Bacteria > Alphaproteobacteria > Azospirillum)
The steps and any description are KEGG's general ones. This genome's genes are matched to them by orthology.
Class: Human Diseases > Drug resistance: antimicrobial

Genes:
  ddpX (ACIU1J_10015): (GenBank) D-alanyl-D-alanine dipeptidase [K08641; EC 3.4.13.22]
  ACIU1J_06625: D-alanine--D-alanine ligase [K01921; EC 6.3.2.4]
  alr (ACIU1J_22645): (GenBank) alanine racemase [K01775; EC 5.1.1.1]
  ACIU1J_06585: UDP-N-acetylmuramoylalanyl-D-glutamyl-2,6-diaminopimelate--D-alanyl-D-alanine ligase [K01929; EC 6.3.2.10]
  mraY (ACIU1J_06590): (GenBank) phospho-N-acetylmuramoyl-pentapeptide-transferase [K01000; EC 2.7.8.13]
